A KEGG organism pathway
Organism: Alkalilimnicola ehrlichii (Prokaryotes > Bacteria > other Gammaproteobacteria > Alkalilimnicola)
The steps and any description are KEGG's general ones. This genome's genes are matched to them by orthology.

[Reaction sequence 1]
1. 5-Phospho-alpha-D-ribose 1-diphosphate + L-Glutamine => 5-Phosphoribosylamine. 5-Phosphoribosylamine + Diphosphate + L-Glutamate <=> L-Glutamine + 5-Phospho-alpha-D-ribose 1-diphosphate + H2O (R01072, EC 2.4.2.14). Catalysed by amidophosphoribosyltransferase: Mlg_1242.
2. 5-Phosphoribosylamine => 5'-Phosphoribosylglycinamide. ATP + 5-Phosphoribosylamine + Glycine <=> ADP + Orthophosphate + 5'-Phosphoribosylglycinamide (R04144, EC 6.3.4.13). Catalysed by phosphoribosylamine---glycine ligase: Mlg_0612.
3. 5'-Phosphoribosylglycinamide => 5'-Phosphoribosyl-N-formylglycinamide. 10-Formyltetrahydrofolate + 5'-Phosphoribosylglycinamide <=> Tetrahydrofolate + 5'-Phosphoribosyl-N-formylglycinamide (R04325, EC 2.1.2.2). Catalysed by phosphoribosylglycinamide formyltransferase 1: Mlg_0515.
4. 5'-Phosphoribosyl-N-formylglycinamide => 2-(Formamido)-N1-(5'-phosphoribosyl)acetamidine. ATP + 5'-Phosphoribosyl-N-formylglycinamide + L-Glutamine + H2O <=> ADP + Orthophosphate + 2-(Formamido)-N1-(5'-phosphoribosyl)acetamidine + L-Glutamate (R04463, EC 6.3.5.3). Catalysed by phosphoribosylformylglycinamidine synthase: Mlg_2474.
5. 2-(Formamido)-N1-(5'-phosphoribosyl)acetamidine => Aminoimidazole ribotide. ATP + 2-(Formamido)-N1-(5'-phosphoribosyl)acetamidine <=> ADP + Orthophosphate + Aminoimidazole ribotide (R04208, EC 6.3.3.1). Catalysed by phosphoribosylformylglycinamidine cyclo-ligase: Mlg_0516.
6. Aminoimidazole ribotide => 5-Carboxyamino-1-(5-phospho-D-ribosyl)imidazole. ATP + Aminoimidazole ribotide + HCO3- <=> ADP + Orthophosphate + 5-Carboxyamino-1-(5-phospho-D-ribosyl)imidazole (R07404, EC 6.3.4.18). Catalysed by 5-(carboxyamino)imidazole ribonucleotide synthase: Mlg_2236.
7. 5-Carboxyamino-1-(5-phospho-D-ribosyl)imidazole <=> 1-(5-Phospho-D-ribosyl)-5-amino-4-imidazolecarboxylate (R07405, EC 5.4.99.18). Catalysed by 5-(carboxyamino)imidazole ribonucleotide mutase: Mlg_2237.
8. 1-(5-Phospho-D-ribosyl)-5-amino-4-imidazolecarboxylate <=> 1-(5'-Phosphoribosyl)-5-amino-4-(N-succinocarboxamide)-imidazole. ATP + 1-(5-Phospho-D-ribosyl)-5-amino-4-imidazolecarboxylate + L-Aspartate <=> ADP + Orthophosphate + 1-(5'-Phosphoribosyl)-5-amino-4-(N-succinocarboxamide)-imidazole (R04591, EC 6.3.2.6). Catalysed by phosphoribosylaminoimidazole-succinocarboxamide synthase: Mlg_2257.
9. 1-(5'-Phosphoribosyl)-5-amino-4-(N-succinocarboxamide)-imidazole <=> 1-(5'-Phosphoribosyl)-5-amino-4-imidazolecarboxamide. 1-(5'-Phosphoribosyl)-5-amino-4-(N-succinocarboxamide)-imidazole <=> Fumarate + 1-(5'-Phosphoribosyl)-5-amino-4-imidazolecarboxamide (R04559, EC 4.3.2.2). Catalysed by adenylosuccinate lyase: Mlg_1358.
10. 1-(5'-Phosphoribosyl)-5-amino-4-imidazolecarboxamide => 1-(5'-Phosphoribosyl)-5-formamido-4-imidazolecarboxamide. 10-Formyltetrahydrofolate + 1-(5'-Phosphoribosyl)-5-amino-4-imidazolecarboxamide <=> Tetrahydrofolate + 1-(5'-Phosphoribosyl)-5-formamido-4-imidazolecarboxamide (R04560, EC 2.1.2.3). Catalysed by phosphoribosylaminoimidazolecarboxamide formyltransferase / IMP cyclohydrolase: Mlg_0611.
11. 1-(5'-Phosphoribosyl)-5-formamido-4-imidazolecarboxamide <=> IMP. IMP + H2O <=> 1-(5'-Phosphoribosyl)-5-formamido-4-imidazolecarboxamide (R01127, EC 3.5.4.10). Catalysed by phosphoribosylaminoimidazolecarboxamide formyltransferase / IMP cyclohydrolase: Mlg_0611.

[Reaction sequence 2]
1. IMP => Xanthosine 5'-phosphate. IMP + NAD+ + H2O <=> Xanthosine 5'-phosphate + NADH + H+ (R01130, EC 1.1.1.205). Catalysed by IMP dehydrogenase: Mlg_1014.
2. Xanthosine 5'-phosphate => GMP. ATP + Xanthosine 5'-phosphate + Ammonia <=> AMP + Diphosphate + GMP (R01230, EC 6.3.5.2). Catalysed by GMP synthase (glutamine-hydrolysing): Mlg_1016, Mlg_1607, Mlg_1637. Alternatively: ATP + Xanthosine 5'-phosphate + L-Glutamine + H2O <=> AMP + Diphosphate + GMP + L-Glutamate (R01231, EC 6.3.5.2). Catalysed by GMP synthase (glutamine-hydrolysing): Mlg_1016, Mlg_1607, Mlg_1637.
3. GMP <=> GDP. ATP + GMP <=> ADP + GDP (R00332, EC 2.7.4.8). Catalysed by guanylate kinase: Mlg_2444.
4. GDP <=> GTP. ATP + GDP <=> ADP + GTP (R00330, EC 2.7.4.6). Catalysed by nucleoside-diphosphate kinase: Mlg_1248.

[Reaction sequence 3]
1. IMP => N6-(1,2-Dicarboxyethyl)-AMP. GTP + IMP + L-Aspartate <=> GDP + Orthophosphate + N6-(1,2-Dicarboxyethyl)-AMP (R01135, EC 6.3.4.4). Catalysed by adenylosuccinate synthase: Mlg_0578.
2. N6-(1,2-Dicarboxyethyl)-AMP => AMP. N6-(1,2-Dicarboxyethyl)-AMP <=> Fumarate + AMP (R01083, EC 4.3.2.2). Catalysed by adenylosuccinate lyase: Mlg_1358.
3. AMP <=> ADP. ATP + AMP <=> 2 ADP (R00127, EC 2.7.4.3). Catalysed by adenylate kinase: Mlg_1256.
4. ADP <=> ATP. ATP + NDP <=> ADP + Nucleoside triphosphate (R00331, EC 2.7.4.6). Catalysed by nucleoside-diphosphate kinase: Mlg_1248.

[Reaction sequence 4]
1. ADP => dADP. dADP + Thioredoxin disulfide + H2O <=> Thioredoxin + ADP (R02017, EC 1.17.4.1). Catalysed by ribonucleoside-diphosphate reductase alpha chain: Mlg_2102, Mlg_1471; ribonucleoside-diphosphate reductase beta chain: Mlg_2103.
2. dADP <=> dATP. ATP + dADP <=> ADP + dATP (R01137, EC 2.7.4.6). Catalysed by nucleoside-diphosphate kinase: Mlg_1248.
3. New starting compound: GDP => dGDP. dGDP + Thioredoxin disulfide + H2O <=> GDP + Thioredoxin (R02019, EC 1.17.4.1). Catalysed by ribonucleoside-diphosphate reductase alpha chain: Mlg_2102, Mlg_1471; ribonucleoside-diphosphate reductase beta chain: Mlg_2103.
4. dGDP <=> dGTP. ATP + dGDP <=> ADP + dGTP (R01857, EC 2.7.4.6). Catalysed by nucleoside-diphosphate kinase: Mlg_1248.
5. New starting compound: CDP => dCDP. dCDP + Thioredoxin disulfide + H2O <=> Thioredoxin + CDP (R02024, EC 1.17.4.1). Catalysed by ribonucleoside-diphosphate reductase alpha chain: Mlg_2102, Mlg_1471; ribonucleoside-diphosphate reductase beta chain: Mlg_2103.
6. dCDP => dCTP. ATP + dCDP <=> ADP + dCTP (R02326, EC 2.7.4.6). Catalysed by nucleoside-diphosphate kinase: Mlg_1248.
7. New starting compound: UDP => dUDP. dUDP + Thioredoxin disulfide + H2O <=> Thioredoxin + UDP (R02018, EC 1.17.4.1). Catalysed by ribonucleoside-diphosphate reductase alpha chain: Mlg_2102, Mlg_1471; ribonucleoside-diphosphate reductase beta chain: Mlg_2103.
8. dUDP => dUTP. ATP + dUDP <=> ADP + dUTP (R02331, EC 2.7.4.6). Catalysed by nucleoside-diphosphate kinase: Mlg_1248.

[Reaction sequence 5 (genes listed for only part of it)]
1. AMP => IMP. Reaction R00181. No gene is listed for this step.
2. IMP => Inosine. IMP + H2O <=> Inosine + Orthophosphate (R01126, EC 3.1.3.5, 3.1.3.-). Catalysed by 5'/3'-nucleotidase: Mlg_1829; GMP/IMP 5'-nucleotidase: Mlg_0369.
3. From the substrate of step 1: AMP => Adenosine. AMP + H2O <=> Adenosine + Orthophosphate (R00183, EC 3.1.3.5). Catalysed by 5'/3'-nucleotidase: Mlg_1829.
4. Adenosine => Inosine. Adenosine + H2O <=> Inosine + Ammonia (R01560, EC 3.5.4.4). Catalysed by purine-nucleoside/S-methyl-5'-thioadenosine phosphorylase / adenosine deaminase: Mlg_2557.
5. Inosine <=> Hypoxanthine. Inosine + Orthophosphate <=> Hypoxanthine + alpha-D-Ribose 1-phosphate (R01863, EC 2.4.2.1). Catalysed by purine-nucleoside/S-methyl-5'-thioadenosine phosphorylase / adenosine deaminase: Mlg_2557.
6. Hypoxanthine => Xanthine. Reaction R01768 or R01769. No gene is listed for this step.
7. Xanthine => Urate. Reaction R02103 or R02107. No gene is listed for this step.

[Reaction sequence 6 (genes listed for only part of it)]
1. GMP => Guanosine. GMP + H2O <=> Guanosine + Orthophosphate (R01227, EC 3.1.3.5, 3.1.3.-). Catalysed by 5'/3'-nucleotidase: Mlg_1829; GMP/IMP 5'-nucleotidase: Mlg_0369.
2. Guanosine <=> Guanine. Guanosine + Orthophosphate <=> Guanine + alpha-D-Ribose 1-phosphate (R02147, EC 2.4.2.1). Catalysed by purine-nucleoside/S-methyl-5'-thioadenosine phosphorylase / adenosine deaminase: Mlg_2557.
3. Guanine => Xanthine. Reaction R01676. No gene is listed for this step.
4. Xanthine => Urate. Reaction R02103 or R02107. No gene is listed for this step.

[Further reactions]
* D-Ribose 5-phosphate => 5-Phospho-alpha-D-ribose 1-diphosphate. ATP + D-Ribose 5-phosphate <=> AMP + 5-Phospho-alpha-D-ribose 1-diphosphate (R01049, EC 2.7.6.1). Catalysed by ribose-phosphate pyrophosphokinase: Mlg_0283, Mlg_1731.
* Hypoxanthine => IMP. IMP + Diphosphate <=> Hypoxanthine + 5-Phospho-alpha-D-ribose 1-diphosphate (R01132, EC 2.4.2.8). Catalysed by hypoxanthine phosphoribosyltransferase: Mlg_1328.
* dAMP <=> dADP. ATP + dAMP <=> ADP + dADP (R01547, EC 2.7.4.3). Catalysed by adenylate kinase: Mlg_1256.
* dAMP <=> Deoxyadenosine. dAMP + H2O <=> Deoxyadenosine + Orthophosphate (R02088, EC 3.1.3.5). Catalysed by 5'/3'-nucleotidase: Mlg_1829.
* Adenosine <=> Adenine. Adenosine + Orthophosphate <=> Adenine + alpha-D-Ribose 1-phosphate (R01561, EC 2.4.2.1). Catalysed by purine-nucleoside/S-methyl-5'-thioadenosine phosphorylase / adenosine deaminase: Mlg_2557.
* Xanthine => Xanthosine 5'-phosphate. Xanthosine 5'-phosphate + Diphosphate <=> Xanthine + 5-Phospho-alpha-D-ribose 1-diphosphate (R02142, EC 2.4.2.8). Catalysed by hypoxanthine phosphoribosyltransferase: Mlg_1328.
* Xanthosine 5'-phosphate => Xanthosine. Xanthosine 5'-phosphate + H2O <=> Xanthosine + Orthophosphate (R02719, EC 3.1.3.5). Catalysed by 5'/3'-nucleotidase: Mlg_1829.
* Urea => HCO3- + Ammonia. Urea + 2 H2O <=> HCO3- + 2 Ammonia (R13420, EC 3.5.1.5). Catalysed by urease subunit alpha: Mlg_0184; urease subunit beta: Mlg_0183; urease subunit gamma: Mlg_0182.
* Oxamate => Oxalate + Ammonia. Oxamate + H2O <=> Oxalate + Ammonia (R11617, EC 3.5.1.126). Catalysed by oxamate amidohydrolase: Mlg_2047.
* P1,P4-Bis(5'-adenosyl)tetraphosphate => ADP. P1,P4-Bis(5'-adenosyl)tetraphosphate + H2O <=> 2 ADP (R00125, EC 3.6.1.41). Catalysed by bis(5'-nucleosyl)-tetraphosphatase (symmetrical): Mlg_0223.
* P1,P4-Bis(5'-adenosyl)tetraphosphate => ATP. P1,P4-Bis(5'-adenosyl)tetraphosphate + H2O <=> ATP + AMP (R00184, EC 3.6.1.17). Catalysed by bis(5'-nucleosidyl)-tetraphosphatase: Mlg_2766.
* ATP => AMP. ATP + H2O <=> AMP + Diphosphate (R00087, EC 3.6.1.9). Catalysed by nucleoside triphosphate diphosphatase: Mlg_1457.
* ATP => 3',5'-Cyclic AMP. ATP <=> 3',5'-Cyclic AMP + Diphosphate (R00089, EC 4.6.1.1). Catalysed by adenylate cyclase: Mlg_1325.
* 3',5'-Cyclic AMP => AMP. 3',5'-Cyclic AMP + H2O <=> AMP (R00191, EC 3.1.4.53). Catalysed by 3',5'-cyclic-AMP phosphodiesterase: Mlg_0277.
* Guanine => GMP. GMP + Diphosphate <=> Guanine + 5-Phospho-alpha-D-ribose 1-diphosphate (R01229, EC 2.4.2.8). Catalysed by hypoxanthine phosphoribosyltransferase: Mlg_1328.
* dGTP => dGMP. dGTP + H2O <=> dGMP + Diphosphate (R01855, EC 3.6.1.-). Catalysed by XTP/dITP diphosphohydrolase: Mlg_2447.
* dGMP <=> Deoxyguanosine. dGMP + H2O <=> Deoxyguanosine + Orthophosphate (R01968, EC 3.1.3.5). Catalysed by 5'/3'-nucleotidase: Mlg_1829.
* dGMP <=> dGDP. ATP + dGMP <=> ADP + dGDP (R02090, EC 2.7.4.8). Catalysed by guanylate kinase: Mlg_2444.
* N6-Succino-2-amino-2'-deoxyadenylate => dZMP. N6-Succino-2-amino-2'-deoxyadenylate <=> dZMP + Fumarate (R12851, EC 4.3.2.2). Catalysed by adenylosuccinate lyase: Mlg_1358.
* dZMP => dZDP. dZMP + ATP <=> dZDP + ADP (R12852, EC 2.7.4.8). Catalysed by guanylate kinase: Mlg_2444.
* dZDP => dZTP. dZDP + ATP <=> dZTP + ADP (R12853, EC 2.7.4.6). Catalysed by nucleoside-diphosphate kinase: Mlg_1248.
* dGTP => Deoxyguanosine. dGTP + H2O <=> Deoxyguanosine + Triphosphate (R01856, EC 3.1.5.1). Catalysed by dGTPase: Mlg_1929.
* GTP => GMP. GTP + H2O <=> GMP + Diphosphate (R00426, EC 3.6.1.9). Catalysed by nucleoside triphosphate diphosphatase: Mlg_1457.
* GTP => Guanosine 3'-diphosphate 5'-triphosphate. ATP + GTP <=> AMP + Guanosine 3'-diphosphate 5'-triphosphate (R00429, EC 2.7.6.5). Catalysed by GTP pyrophosphokinase: Mlg_1097; GTP diphosphokinase / guanosine-3',5'-bis(diphosphate) 3'-diphosphatase: Mlg_2442.
* Guanosine 3'-diphosphate 5'-triphosphate <=> Guanosine 3',5'-bis(diphosphate). Guanosine 3'-diphosphate 5'-triphosphate + H2O <=> Guanosine 3',5'-bis(diphosphate) + Orthophosphate (R03409, EC 3.6.1.11, 3.6.1.40). Catalysed by exopolyphosphatase / guanosine-5'-triphosphate,3'-diphosphate pyrophosphatase: Mlg_1871.
* Guanosine 3',5'-bis(diphosphate) <=> GDP. Guanosine 3',5'-bis(diphosphate) + H2O <=> GDP + Diphosphate (R00336, EC 3.1.7.2). Catalysed by GTP diphosphokinase / guanosine-3',5'-bis(diphosphate) 3'-diphosphatase: Mlg_2442.
* GTP => 3',5'-Cyclic GMP. GTP <=> 3',5'-Cyclic GMP + Diphosphate (R00434, EC 4.6.1.1). Catalysed by adenylate cyclase: Mlg_1325.
* GTP => P1,P4-Bis(5'-guanosyl) tetraphosphate. P1,P4-Bis(5'-guanosyl) tetraphosphate + H2O <=> GTP + GMP (R01232, EC 3.6.1.17). Catalysed by bis(5'-nucleosidyl)-tetraphosphatase: Mlg_2766.
* IDP <=> ITP. ATP + IDP <=> ADP + ITP (R00722, EC 2.7.4.6). Catalysed by nucleoside-diphosphate kinase: Mlg_1248.
* ITP => IMP. ITP + H2O <=> IMP + Diphosphate (R00720, EC 3.6.1.66). Catalysed by XTP/dITP diphosphohydrolase: Mlg_2447; nucleoside triphosphate diphosphatase: Mlg_1457.
* ADP-ribose => D-Ribose 5-phosphate. ADP-ribose + H2O <=> AMP + D-Ribose 5-phosphate (R01054, EC 3.6.1.13, 3.6.1.-). Catalysed by ADP-ribose diphosphatase: Mlg_1355; ADP compounds hydrolase: Mlg_0370.
* alpha-D-Ribose 1-phosphate <=> D-Ribose 5-phosphate (R01057, EC 5.4.2.2). Catalysed by phosphomannomutase / phosphoglucomutase: Mlg_2845.
* P1,P4-Bis(5'-xanthosyl) tetraphosphate => XTP. P1,P4-Bis(5'-xanthosyl) tetraphosphate + H2O <=> XTP + Xanthosine 5'-phosphate (R02805, EC 3.6.1.17). Catalysed by bis(5'-nucleosidyl)-tetraphosphatase: Mlg_2766.
* XTP => Xanthosine 5'-phosphate. XTP + H2O <=> Xanthosine 5'-phosphate + Diphosphate (R02720, EC 3.6.1.66). Catalysed by XTP/dITP diphosphohydrolase: Mlg_2447.
* dIDP <=> dITP. ATP + dIDP <=> ADP + dITP (R03530, EC 2.7.4.6). Catalysed by nucleoside-diphosphate kinase: Mlg_1248.
* dITP => 2'-Deoxyinosine 5'-phosphate. dITP + H2O <=> 2'-Deoxyinosine 5'-phosphate + Diphosphate (R03531, EC 3.6.1.66). Catalysed by XTP/dITP diphosphohydrolase: Mlg_2447.
* 3'-AMP => Adenosine. 3'-AMP + H2O <=> Adenosine + Orthophosphate (R01562, EC 3.1.3.6). Catalysed by 5'/3'-nucleotidase: Mlg_1829.
* Guanosine 3'-phosphate => Guanosine. Guanosine 3'-phosphate + H2O <=> Guanosine + Orthophosphate (R02148, EC 3.1.3.6). Catalysed by 5'/3'-nucleotidase: Mlg_1829.
* Sulfate => Adenylyl sulfate. ATP + Sulfate <=> Diphosphate + Adenylyl sulfate (R00529, EC 2.7.7.4). Catalysed by bifunctional enzyme CysN/CysC: Mlg_2345; sulfate adenylyltransferase subunit 1: Mlg_1260; sulfate adenylyltransferase subunit 2: Mlg_2344, Mlg_1261.
* Adenylyl sulfate => 3'-Phosphoadenylyl sulfate. ATP + Adenylyl sulfate <=> ADP + 3'-Phosphoadenylyl sulfate (R00509, EC 2.7.1.25). Catalysed by bifunctional enzyme CysN/CysC: Mlg_2345.

This pathway is Purine metabolism - Alkalilimnicola ehrlichii.
KEGG pathway aeh00230
Class: Metabolism > Nucleotide metabolism

[Modules complete in this genome]
* De novo purine biosynthesis, PRPP + glutamine => IMP (M00048)
* Adenine ribonucleotide biosynthesis, IMP => ADP,ATP (M00049)
* Guanine ribonucleotide biosynthesis, IMP => GDP,GTP (M00050)
* Deoxyribonucleotide biosynthesis, ADP/GDP/CDP/UDP => dATP/dGTP/dCTP/dUTP (M00053)
* PRPP biosynthesis, ribose-5P => PRPP (M00005)
